A KEGG organism pathway
Organism: Amycolatopsis mediterranei S699 (Prokaryotes > Bacteria > Actinomycetota > Amycolatopsis)
The steps and any description are KEGG's general ones. This genome's genes are matched to them by orthology.

## Reactions
- Dolichyl phosphate D-mannose + [Protein]-L-serine <=> Dolichyl phosphate + G13027 (R07620, EC 2.4.1.109). Catalysed by dolichyl-phosphate-mannose-protein mannosyltransferase: RAM_42420.

Name of this pathway: Other types of O-glycan biosynthesis - Amycolatopsis mediterranei S699
KEGG pathway amn00514
Class: Metabolism > Glycan biosynthesis and metabolism

O-linked glycosylation is the attachment of monosaccharides to the hydroxyl groups of amino acids, mostly serine and threonine, and is found in eukaryotes, archaea and bacteria. O-glycans exhibit diverse types of modifications where the innermost monosaccharide is N-acetylgalactosamine (map00512), mannose in mammals (map00515), and others (this map) including N-acetylglucosamine, fucose, glucose, galactose, mannose in yeast and arabinose in plants.
